Organism: Gordonia aichiensis NBRC 108223. Proteins placed by automatic annotation (unreviewed entries).

Sub-pathway: 1-deoxy-D-xylulose 5-phosphate from D-glyceraldehyde 3-phosphate and pyruvate
Step 1 of 1: 1-deoxy-D-xylulose-5-phosphate synthase (EC 2.2.1.7). Genes: dxs (GOACH_05_01020, L7KHY7)
  D-glyceraldehyde 3-phosphate + pyruvate + H(+) = 1-deoxy-D-xylulose 5-phosphate + CO2 [RHEA:12605]

Pathway: 1-deoxy-D-xylulose 5-phosphate biosynthesis (metabolic intermediate biosynthesis) in Gordonia aichiensis NBRC 108223.
